Acyl chain remodelling of PI

Organism: Sus scrofa
Source: Reactome R-SSC-1482922; GO: phosphatidylinositol acyl-chain remodeling (GO:0036149)

Inferred computationally, by protein orthology, from the curated human pathway; names of forms and residue numbers follow that pathway's proteins.

Parent pathway: Glycerophospholipid biosynthesis

Evidence (PubMed): 20705608, 12359733, 18094042, 18772128

Steps, following the curated links (steps without a link are placed after those that make their inputs), forming a cycle whose starting point here is arbitrary:

Step 1. 2-acyl LPI is acylated to PI by MBOAT7
Inputs: acyl-CoA [cytosol] + 2-acyl LPI [endoplasmic reticulum membrane]
Outputs: PI [endoplasmic reticulum membrane] + CoA-SH [cytosol]
Catalyst: MBOAT7 [endoplasmic reticulum membrane], 2-acylglycerol-3-phosphate O-acyltransferase activity (EC 2.3.1.52)
Where:
  2-acyl LPI = 2-acyl-sn-glycero-3-phospho-D-myo-inositol
  PI = 1-phosphatidyl-1D-myo-inositol(1-)
  CoA-SH = coenzyme A(4-)
Evidence (PubMed): 18094042, 18772128
Next: step 4, step 5, step 2
Leads on, in another pathway, to: PI is phosphorylated to PI4P by PI4KA/2B at the ER membrane (in Synthesis of PIPs at the ER membrane); PC is exchanged with PI by PITPNB (in PI and PC transport between ER and Golgi membranes)

Step 2. PI is hydrolyzed to 1-acyl LPI by PLA2[11]
Inputs: PI [endoplasmic reticulum membrane] + H2O [cytosol]
Outputs: 1-acyl LPI [endoplasmic reticulum membrane] + LCFA(-) [endoplasmic reticulum membrane]
Catalyst: PLA2(11) [cytosol], A2-type glycerophospholipase activity (EC 3.1.1.4)
Where:
  1-acyl LPI = 1-acyl-sn-glycero-3-phospho-D-myo-inositol
  LCFA(-) = long-chain fatty acid anion
  PLA2(11) = any of PLA2G4A:Ca2+, PLA2G4D, PLA2G4F, PLAAT3, PLBD1
  PLA2G4A:Ca2+ = complex of PLA2G4A, 2 Ca2+
Evidence (PubMed): 20705608, 18614531, 19019078
Follows, from another pathway: CDP-DAG is converted to PI by CDIPT (in Synthesis of PI); PI4P is dephosphorylated to PI by SACM1L at the ER membrane (in Synthesis of PIPs at the ER membrane)
Next: step 3

Step 3. 1-acyl LPI is acylated to PI by MBOAT7
Inputs: 1-acyl LPI [endoplasmic reticulum membrane] + acyl-CoA [cytosol]
Outputs: PI [endoplasmic reticulum membrane] + CoA-SH [cytosol]
Catalyst: MBOAT7 [endoplasmic reticulum membrane], 1-acylglycerol-3-phosphate O-acyltransferase activity (EC 2.3.1.51)
Evidence (PubMed): 18094042, 18772128
Next: step 4, step 5, step 2
Leads on, in another pathway, to: PI is phosphorylated to PI4P by PI4KA/2B at the ER membrane (in Synthesis of PIPs at the ER membrane); PC is exchanged with PI by PITPNB (in PI and PC transport between ER and Golgi membranes)

Step 4. PI is hydrolyzed to 2-acyl LPI by PLA2[13]
Inputs: PI [endoplasmic reticulum membrane] + H2O [cytosol]
Outputs: LCFA(-) [endoplasmic reticulum membrane] + 2-acyl LPI [endoplasmic reticulum membrane]
Catalyst: PLA2(13) [cytosol], glycerophospholipid phospholipase A1 activity (EC 3.1.1.32)
Where:
  PLA2(13) = any of PLA2G4D, PLA2G4E
Evidence (PubMed): 20705608
Follows, from another pathway: CDP-DAG is converted to PI by CDIPT (in Synthesis of PI); PI4P is dephosphorylated to PI by SACM1L at the ER membrane (in Synthesis of PIPs at the ER membrane)
Next: step 1

Step 5. PI is hydrolyzed to 1-acyl LPI by PLA2[12]
Inputs: PI [endoplasmic reticulum membrane] + H2O [cytosol]
Outputs: 1-acyl LPI [endoplasmic reticulum membrane] + LCFA(-) [endoplasmic reticulum membrane]
Catalyst: PLA2G2A:Ca2+ [endoplasmic reticulum membrane], A2-type glycerophospholipase activity (EC 3.1.1.4)
Where:
  PLA2G2A:Ca2+ = complex of PLA2G2A, Ca2+
Evidence (PubMed): 20705608, 12359733
Follows, from another pathway: CDP-DAG is converted to PI by CDIPT (in Synthesis of PI); PI4P is dephosphorylated to PI by SACM1L at the ER membrane (in Synthesis of PIPs at the ER membrane)
Next: step 3

Step 6. PI is hydrolyzed to 1-acyl LPI by PLA2[15]
Inputs: H2O [extracellular region] + PI [plasma membrane]
Outputs: LCFA(-) [plasma membrane] + 1-acyl LPI [plasma membrane]
Catalyst: PLA2(15) [extracellular region], A2-type glycerophospholipase activity (EC 3.1.1.4)
Inhibitors (-): PLA2R1(21-?) [extracellular region]
Where:
  PLA2(15) = any of PLA2G1B:Ca2+, PLA2G2A:Ca2+, PLA2G2D:Ca2+, PLA2G2E:Ca2+, PLA2G2F:Ca2+, PLA2G5:Ca2+, PLA2G10:Ca2+, PLA2G12A:Ca2+
  PLA2G1B:Ca2+ = complex of PLA2G1B, Ca2+
  PLA2G2D:Ca2+ = complex of Ca2+, PLA2G2D
  PLA2G2E:Ca2+ = complex of PLA2G2E, Ca2+
  PLA2G2F:Ca2+ = complex of Ca2+, PLA2G2F
  PLA2G5:Ca2+ = complex of PLA2G5, Ca2+
  PLA2G10:Ca2+ = complex of PLA2G10, Ca2+
  PLA2G12A:Ca2+ = complex of PLA2G12A, Ca2+
Evidence (PubMed): 12522102, 11830583, 12359733, 11112443, 2925608, 10455175, 9188469, 7060561, 12161451, 10681567, 8300559, 11031251
Follows, from another pathway: PI3P is dephosphorylated to PI by SYNJ/MTMs at the plasma membrane (in Synthesis of PIPs at the plasma membrane); PI4P is dephosphorylated to PI by SYNJ at the plasma membrane (in Synthesis of PIPs at the plasma membrane)

Participating genes (16): MBOAT7, PLA2G10, PLA2G12A, PLA2G1B, PLA2G2A, PLA2G2D, PLA2G2E, PLA2G2F, PLA2G4A, PLA2G4D, PLA2G4E, PLA2G4F, PLA2G5, PLA2R1, PLAAT3, PLBD1